L-histidine biosynthesis in Serendipita vermifera MAFF 305830

Class: Amino-acid biosynthesis. Proteins placed by automatic annotation (unreviewed entries).

Sub-pathway: L-histidine from 5-phospho-alpha-D-ribose 1-diphosphate
Step 1 of 9: ATP phosphoribosyltransferase (EC 2.4.2.17). Genes: M408DRAFT_330605 (A0A0C3B4M7)
  1-(5-phospho-beta-D-ribosyl)-ATP + diphosphate = 5-phospho-alpha-D-ribose 1-diphosphate + ATP [RHEA:18473]
Step 3 of 9: phosphoribosyl-AMP cyclohydrolase (EC 3.5.4.19); phosphoribosyl-ATP diphosphatase (EC 3.6.1.31); histidinol dehydrogenase (EC 1.1.1.23). Genes: M408DRAFT_331274 (A0A0C3B0X5)
  1-(5-phospho-beta-D-ribosyl)-5'-AMP + H2O = 1-(5-phospho-beta-D-ribosyl)-5-[(5-phospho-beta-D-ribosylamino)methylideneamino]imidazole-4-carboxamide [RHEA:20049]
  1-(5-phospho-beta-D-ribosyl)-ATP + H2O = 1-(5-phospho-beta-D-ribosyl)-5'-AMP + diphosphate + H(+) [RHEA:22828]
  L-histidinol + 2 NAD(+) + H2O = L-histidine + 2 NADH + 3 H(+) [RHEA:20641]
Step 4 of 9: 1-(5-phosphoribosyl)-5-[(5-phosphoribosylamino)methylideneamino]imidazole-4-carboxamide isomerase (EC 5.3.1.16). Genes: M408DRAFT_113199 (A0A0C2XK43)
  1-(5-phospho-beta-D-ribosyl)-5-[(5-phospho-beta-D-ribosylamino)methylideneamino]imidazole-4-carboxamide = 5-[(5-phospho-1-deoxy-D-ribulos-1-ylimino)methylamino]-1-(5-phospho-beta-D-ribosyl)imidazole-4-carboxamide [RHEA:15469]
Step 5 of 9: imidazole glycerol-phosphate synthase (EC 4.3.2.10); glutaminase (EC 3.5.1.2). Genes: M408DRAFT_331155 (A0A0C3ALB4)
  5-[(5-phospho-1-deoxy-D-ribulos-1-ylimino)methylamino]-1-(5-phospho-beta-D-ribosyl)imidazole-4-carboxamide + L-glutamine = D-erythro-1-(imidazol-4-yl)glycerol 3-phosphate + 5-amino-1-(5-phospho-beta-D-ribosyl)imidazole-4-carboxamide + L-glutamate + H(+) [RHEA:24793]
  L-glutamine + H2O = L-glutamate + NH4(+) [RHEA:15889]
Step 6 of 9: imidazoleglycerol-phosphate dehydratase (EC 4.2.1.19). Genes: M408DRAFT_329238 (A0A0C3B9J6)
  D-erythro-1-(imidazol-4-yl)glycerol 3-phosphate = 3-(imidazol-4-yl)-2-oxopropyl phosphate + H2O [RHEA:11040]
Step 8 of 9: histidinol-phosphatase (EC 3.1.3.15). Genes: M408DRAFT_77911 (A0A0C3AVE0)
  L-histidinol phosphate + H2O = L-histidinol + phosphate [RHEA:14465]
